Aromatic amino acid biosynthesis in Gemmatirosa kalamazoonensis KBS708

Genome GCF_000522985.1 (Other_Bacteria); 18 of 23 orthologous groups present.

- AroGA, 3-deoxy-D-arabino-heptulosonate 7-phosphate (DAHP) synthase (COG2876; EC 2.5.1.54): J421_RS14745 (WP_025411949.1, 350 aa), J421_RS22375 (WP_025413410.1, 354 aa)
- AroB, 3-dehydroquinate synthetase (COG0337; EC 4.2.3.4): J421_RS12645 (WP_201773012.1, 362 aa)
- AroQ, 3-dehydroquinate dehydratase (COG0757; EC 4.2.1.10): J421_RS17810 (WP_236646270.1, 163 aa)
- AroE, Shikimate 5-dehydrogenase (COG0169; EC 1.1.1.25): J421_RS16660 (WP_025412315.1, 281 aa)
- AroK, Shikimate kinase (COG0703; EC 2.7.1.71): J421_RS20045 (WP_158508851.1, 176 aa)
- AroA, 5-enolpyruvylshikimate-3-phosphate synthase (COG0128; EC 2.5.1.19): J421_RS17220 (WP_025412420.1, 418 aa)
- AroC, Chorismate synthase (COG0082; EC 4.2.3.5): J421_RS20050 (WP_025412958.1, 397 aa)
- PheA, Chorismate mutase (COG1605; EC 5.4.99.5): J421_RS12655 (WP_104022577.1, 382 aa)
- AroH, Chorismate mutase AroH (COG4401; EC 5.4.99.5): J421_RS12055 (WP_201773007.1, 133 aa)
- PheA2, Prephenate dehydratase (COG0077; EC 4.2.1.51): J421_RS12060 (WP_025411428.1, 221 aa)
- TyrA, Prephenate dehydrogenase (COG0287; EC 1.3.1.12): J421_RS12655 (WP_104022577.1, 382 aa)
- TrpE, Anthranilate/para-aminobenzoate synthases component I (COG0147): J421_RS19525 (WP_025412853.1, 506 aa)
- PabA, Anthranilate/para-aminobenzoate synthase component II (glutamine amidotransferase) (COG0512): J421_RS16405 (WP_025412264.1, 191 aa)
- TrpD, Anthranilate phosphoribosyltransferase glycosyltransferase domain (COG0547; EC 2.4.2.18): J421_RS16940 (WP_104022733.1, 348 aa)
- TrpF, Phosphoribosylanthranilate isomerase (COG0135; EC 5.3.1.24): J421_RS16925 (WP_104022731.1, 240 aa), J421_RS22255 (WP_201773066.1, 218 aa)
- TrpC, Indole-3-glycerol phosphate synthase (COG0134; EC 4.1.1.48): J421_RS16930 (WP_025412366.1, 262 aa)
- TrpA, Tryptophan synthase alpha chain (COG0159; EC 4.2.1.20): J421_RS16915 (WP_025412365.1, 292 aa)
- TrpB, Tryptophan synthase beta chain (COG0133; EC 4.2.1.20): J421_RS16920 (WP_104022730.1, 409 aa)
Not found in this genome: AroG1 (COG0722), AroG2 (COG3200), AroD (COG0710), AroK2 (COG1685), TrpB2 (COG1350)
